UDP-N-acetyl-alpha-D-glucosamine biosynthesis in Granulicatella adiacens ATCC 49175

Class: Nucleotide-sugar biosynthesis. Proteins placed by automatic annotation (unreviewed entries).

Sub-pathway: UDP-N-acetyl-alpha-D-glucosamine from N-acetyl-alpha-D-glucosamine 1-phosphate
Step 1 of 1: UDP-N-acetylglucosamine diphosphorylase (EC 2.7.7.23); glucosamine-1-phosphate N-acetyltransferase (EC 2.3.1.157). Genes: glmU (HMPREF0444_1256, C8NH61)
  N-acetyl-alpha-D-glucosamine 1-phosphate + UTP + H(+) = UDP-N-acetyl-alpha-D-glucosamine + diphosphate [RHEA:13509]
  alpha-D-glucosamine 1-phosphate + acetyl-CoA = N-acetyl-alpha-D-glucosamine 1-phosphate + CoA + H(+) [RHEA:13725]
